Tetrahydrofolate biosynthesis in Spathaspora passalidarum NRRL Y-27907

Class: Cofactor biosynthesis. Proteins placed by automatic annotation (unreviewed entries).

Sub-pathway: 4-aminobenzoate from chorismate
Step 1 of 2: aminodeoxychorismate synthase (EC 2.6.1.85). Genes: SPAPADRAFT_53853 (G3AEQ1)
  chorismate + L-glutamine = 4-amino-4-deoxychorismate + L-glutamate [RHEA:11672]

Sub-pathway: 7,8-dihydrofolate from 2-amino-4-hydroxy-6-hydroxymethyl-7,8-dihydropteridine diphosphate and 4-aminobenzoate
Step 1 of 2: dihydropteroate synthase (EC 2.5.1.15); 2-amino-4-hydroxy-6-hydroxymethyldihydropteridine diphosphokinase (EC 2.7.6.3). Genes: SPAPADRAFT_61089 (G3ANI5)
  (7,8-dihydropterin-6-yl)methyl diphosphate + 4-aminobenzoate = 7,8-dihydropteroate + diphosphate [RHEA:19949]
  6-hydroxymethyl-7,8-dihydropterin + ATP = (7,8-dihydropterin-6-yl)methyl diphosphate + AMP + H(+) [RHEA:11412]

Not placed at a step:
Other members. Genes: SPAPADRAFT_63474 (G3AV57)
